Glycine Biosynthesis (SMP0390383)

Organism: Escherichia coli (strain SE11)
Category: Metabolite Pathway / Metabolic
Propagated by homology from SMP0000828

Proteins:
Transport protein; Threonine/serine transporter tdcC

Genes in the diagram:
dctA, ECSE_3056, tdcC, gcvP

Compounds and other labels in the diagram:
5,10-Methylene-THF; Glycine; Hydrogen Ion; L-Serine; Sodium; Tetrahydrofolic acid; Water

Summary:
Glycine biosynthesis is dependent on L-serine. L-serine is enters the cell through transporters (serine / threonine:H+ symporter TdcC, serine/threonine: Na symporter , serine:H+ symporter SdaC) and then proceeds through reversible reaction with a tetrahydrofolic acid through a serine hydroxymethyltransferase enzyme in order to produce glycine, 5,10-methylene tetrahydrofolate and water. 5,10-methylene tetrahydrofolate is a major source of one-carbon units used in other metabolic pathways.